Fatty acid activation in Thermacetogenium phaeum DSM 12270
Subsystem of EMBL GEMs Thermacetogenium phaeum DSM 12270, a genome-scale metabolic model of Thermacetogenium phaeum DSM 12270. It holds 3 reactions and 1 gene.
The model file names no subsystems; reactions are grouped by the subsystem or pathway that their identifiers have in BiGG, VMH, KEGG or MetaCyc, so a group may be only a fragment of its pathway.

1. Fatty acid  CoA ligase  hexadecanoate (FACOAL160), EC 6.2.1.3
   ATP + CoA + Hexadecanoate (n-C16:0) → AMP + Palmitoyl-CoA (n-C16:0CoA) + Diphosphate  (cytosol)
   Genes: WP_015050981.1

2. Fatty acid  CoA ligase  hexadecenoate (FACOAL161)
   ATP + CoA + Hexadecenoate (n-C16:1) → AMP + Hexadecenoyl-CoA (n-C16:1CoA) + Diphosphate  (cytosol)
   Genes: WP_015050981.1

3. Fatty acid  CoA ligase  octadecenoate (FACOAL181)
   ATP + CoA + Octadecenoate (n-C18:1) → AMP + Octadecenoyl-CoA (n-C18:1CoA) + Diphosphate  (cytosol)
   Genes: WP_015050981.1